# Carbon fixation in photosynthetic organisms - Bartonella harrusi
KEGG pathway bhar00710
Organism: Bartonella harrusi (Prokaryotes > Bacteria > Alphaproteobacteria > Bartonella)
Genes are placed on KEGG's reference pathway by orthology. The organism may not use every step.
Only part of this genome's gene assignments is listed here.
Class: Metabolism > Energy metabolism

CAM (Crassulacean acid metabolism), light (module M00169, complete in this genome):
1) (S)-Malate <=> Pyruvate + CO2. (S)-Malate + NADP+ <=> Pyruvate + CO2 + NADPH + H+ (R00216, EC 1.1.1.40). Catalysed by malate dehydrogenase (oxaloacetate-decarboxylating)(NADP+): NMK50_03950, NMK50_10310.
2) Pyruvate => Phosphoenolpyruvate. ATP + Pyruvate + Orthophosphate <=> AMP + Phosphoenolpyruvate + Diphosphate (R00206, EC 2.7.9.1). Catalysed by pyruvate, orthophosphate dikinase: ppdK (NMK50_05685).

Reductive pentose phosphate cycle (Calvin cycle) (module M00165, partly present):
1) CO2 + D-Ribulose 1,5-bisphosphate => 3-Phospho-D-glycerate. Reaction R00024.
2) 3-Phospho-D-glycerate => 3-Phospho-D-glyceroyl phosphate. Reaction R01512.
3) 3-Phospho-D-glyceroyl phosphate => D-Glyceraldehyde 3-phosphate. D-Glyceraldehyde 3-phosphate + Orthophosphate + NAD+ <=> 3-Phospho-D-glyceroyl phosphate + NADH + H+ (R01061, EC 1.2.1.12). Catalysed by glyceraldehyde 3-phosphate dehydrogenase (phosphorylating): gap (NMK50_08915).
4) D-Glyceraldehyde 3-phosphate <=> Glycerone phosphate (R01015, EC 5.3.1.1). Catalysed by triosephosphate isomerase (TIM): tpiA (NMK50_01845).
5) D-Glyceraldehyde 3-phosphate + Glycerone phosphate => D-Fructose 1,6-bisphosphate. Reaction R01068.
6) D-Fructose 1,6-bisphosphate => D-Fructose 6-phosphate. D-Fructose 1,6-bisphosphate + H2O <=> D-Fructose 6-phosphate + Orthophosphate (R00762, EC 3.1.3.11). Catalysed by fructose-1,6-bisphosphatase II / sedoheptulose-1,7-bisphosphatase: glpX (NMK50_03315).
7) D-Fructose 6-phosphate + D-Glyceraldehyde 3-phosphate <=> D-Erythrose 4-phosphate + D-Xylulose 5-phosphate (R01067, EC 2.2.1.1). Catalysed by transketolase: NMK50_01170.
8) D-Erythrose 4-phosphate + Glycerone phosphate => Sedoheptulose 1,7-bisphosphate. Reaction R01829.
9) From the product of step 7: D-Erythrose 4-phosphate + D-Fructose 6-phosphate => Sedoheptulose 7-phosphate + D-Glyceraldehyde 3-phosphate. Sedoheptulose 7-phosphate + D-Glyceraldehyde 3-phosphate <=> D-Erythrose 4-phosphate + D-Fructose 6-phosphate (R08575, EC 2.2.1.2). Catalysed by transaldolase: fsa (NMK50_09100).
10) From the product of step 8: Sedoheptulose 1,7-bisphosphate => Sedoheptulose 7-phosphate. Sedoheptulose 1,7-bisphosphate + H2O <=> Sedoheptulose 7-phosphate + Orthophosphate (R01845, EC 3.1.3.11, 3.1.3.37). Catalysed by fructose-1,6-bisphosphatase II / sedoheptulose-1,7-bisphosphatase: glpX.
11) Sedoheptulose 7-phosphate + D-Glyceraldehyde 3-phosphate <=> D-Ribose 5-phosphate + D-Xylulose 5-phosphate (R01641, EC 2.2.1.1). Catalysed by transketolase: NMK50_01170.
12) D-Ribose 5-phosphate <=> D-Ribulose 5-phosphate (R01056, EC 5.3.1.6). Catalysed by ribose 5-phosphate isomerase A: rpiA (NMK50_02235).
13) From the product of step 11: D-Xylulose 5-phosphate => D-Ribulose 5-phosphate. D-Ribulose 5-phosphate <=> D-Xylulose 5-phosphate (R01529, EC 5.1.3.1). Catalysed by ribulose-phosphate 3-epimerase: rpe (NMK50_03465).
14) D-Ribulose 5-phosphate => D-Ribulose 1,5-bisphosphate. Reaction R01523.

Further reactions:
* Oxaloacetate => (S)-Malate. (S)-Malate + NAD+ <=> Oxaloacetate + NADH + H+ (R00342, EC 1.1.1.37). Catalysed by malate dehydrogenase: mdh (NMK50_09735).

Modules complete in this genome:
* CAM (Crassulacean acid metabolism), light (M00169)
